Gluconeogenesis in Shinella zoogloeoides

Class: Carbohydrate biosynthesis. Proteins placed by automatic annotation (unreviewed entries).

Member: glucose-6-phosphate isomerase (EC 5.3.1.9). Genes: pgi (GR156_21590, A0A6N8TNS1)
  alpha-D-glucose 6-phosphate = beta-D-fructose 6-phosphate [RHEA:11816]
Member: triose-phosphate isomerase (EC 5.3.1.1). Genes: tpiA (GR156_00795, A0A6N8T8Q8), GR156_12600 (A0A6N8TJ76)
  D-glyceraldehyde 3-phosphate = dihydroxyacetone phosphate [RHEA:18585]
Member: phosphoenolpyruvate carboxykinase (ATP) (EC 4.1.1.49). Genes: pckA (GR156_10475, A0A6N8THQ0)
  oxaloacetate + ATP = phosphoenolpyruvate + ADP + CO2 [RHEA:18617]
Member: pyruvate carboxylase (EC 6.4.1.1). Genes: pyc (GR156_18760, A0A6N8TGI1)
  hydrogencarbonate + pyruvate + ATP = oxaloacetate + ADP + phosphate + H(+) [RHEA:20844]
